Organism: Chlamydomonas reinhardtii
Source: MapMan bin assignment (PLAZA 5.0)

Genes assigned to this bin (2):
- CHLRE_10g466750v5 (uncharacterized protein)
- CHLRE_17g713850v5 (uncharacterized protein)

MapMan bin: Amino acid metabolism > biosynthesis > serine family > cysteine > serine O-acetyltransferase (SAT)
Identifier: 4.1.4.2.1
Parent bin: Amino acid metabolism > biosynthesis > serine family > cysteine
